Transcriptional Regulation by NPAS4

Organism: Bos taurus
Source: Reactome R-BTA-9634815

Inferred computationally, by protein orthology, from the curated human pathway; names of forms and residue numbers follow that pathway's proteins.

References, PMID: 33335473, 29915698, 14701734, 18815592, 24855953, 26635026, 34418347, 29429933, 22194569, 24024041, 26987258, 29298418, 29227584, 26690124, 19680447

Part of: Generic Transcription Pathway
Child pathways:
- NPAS4 regulates expression of target genes

Members (sub-pathways included) (5): ARNT, ARNT2, BMAL1, MAGED1, NPAS4